UDP-alpha-D-glucuronate biosynthesis in Capnocytophaga ochracea DSM 7271

Class: Nucleotide-sugar biosynthesis. Proteins placed by automatic annotation (unreviewed entries).

Sub-pathway: UDP-alpha-D-glucuronate from UDP-alpha-D-glucose
Step 1 of 1: UDP-glucose 6-dehydrogenase (EC 1.1.1.22). Genes: Coch_0712 (C7M8A0)
  UDP-alpha-D-glucose + 2 NAD(+) + H2O = UDP-alpha-D-glucuronate + 2 NADH + 3 H(+) [RHEA:23596]
